AGORA2 Lachnobacterium bovis AE2004: Unassigned
Organism: Lachnobacterium bovis AE2004
4 reactions and 5 genes.
Reactions are grouped by the subsystem they have in other AGORA2 strains.

- proton + Oxaloacetate -> Carbon dioxide + Pyruvate in the cytoplasm. Oxaloacetate Decarboxylase (EC 1.1.1.38, 1.1.1.40, 4.1.1.-, 4.1.1.3), encoded by Lachnobacterium_bovis_AE2004__.RAST.CDS.2123 or Lachnobacterium_bovis_AE2004__.RAST.CDS.2122.
- ATP + D-glycerate -> 3-Phospho-D-glycerate + ADP + proton in the cytoplasm. ATP:(R)-Glycerate 3-Phosphotransferase Ec:2.7.1.31, encoded by Lachnobacterium_bovis_AE2004__.RAST.CDS.2676 or Lachnobacterium_bovis_AE2004__.RAST.CDS.565.
- Isocitrate + Nicotinamide adenine dinucleotide phosphate <-> oxalatosuccinate(3-) + proton + Nicotinamide adenine dinucleotide phosphate - reduced in the cytoplasm. Isocitrate:NADP+ Oxidoreductase (Decarboxylating) Ec:1.1.1.42, encoded by Lachnobacterium_bovis_AE2004__.RAST.CDS.2209.
- oxalatosuccinate(3-) + proton -> 2-Oxoglutarate + Carbon dioxide in the cytoplasm. Oxalosuccinate:NADP+ Oxidoreductase (Decarboxylating) Ec:1.1.1.42, encoded by Lachnobacterium_bovis_AE2004__.RAST.CDS.2209.

Genes: Lachnobacterium_bovis_AE2004__.RAST.CDS.2123, Lachnobacterium_bovis_AE2004__.RAST.CDS.2122, Lachnobacterium_bovis_AE2004__.RAST.CDS.2209, Lachnobacterium_bovis_AE2004__.RAST.CDS.2676, Lachnobacterium_bovis_AE2004__.RAST.CDS.565